Organism: Bacteroides fluxus YIT 12057. Proteins placed by automatic annotation (unreviewed entries).

Member: 6-carboxytetrahydropterin synthase (EC 4.1.2.50). Genes: HMPREF9446_01578 (F3PS45)
  7,8-dihydroneopterin 3'-triphosphate + H2O = 6-carboxy-5,6,7,8-tetrahydropterin + triphosphate + acetaldehyde + 2 H(+) [RHEA:27966]
Member: 7-carboxy-7-deazaguanine synthase (EC 4.3.99.3). Genes: queE (HMPREF9446_01577, F3PS44)
  6-carboxy-5,6,7,8-tetrahydropterin + H(+) = 7-carboxy-7-carbaguanine + NH4(+) [RHEA:27974]
Member: 7-cyano-7-deazaguanine synthase (EC 6.3.4.20). Genes: queC (HMPREF9446_01766, F3PSQ4)
  7-carboxy-7-carbaguanine + NH4(+) + 2 ATP = 7-cyano-7-carbaguanine + 2 AMP + 2 diphosphate + 2 H(+) [RHEA:27982]

Pathway: 7-cyano-7-deazaguanine biosynthesis (purine metabolism) in Bacteroides fluxus YIT 12057.
